Photosynthesis > photophosphorylation > photosystem I > PS-I complex > component PsaD
Miscanthus sinensis, MapMan bin assignment (PLAZA 5.0)

Identifier: 1.1.4.2.4
Parent bin: Photosynthesis > photophosphorylation > photosystem I > PS-I complex

Genes assigned to this bin (1):
- Misin01G039100
